# Enzyme classification > EC_2 transferases > EC_2.3 acyltransferase

Organism: Manihot esculenta
Source: MapMan bin assignment (MapMan store resource 540)

Genes assigned to this bin (61):
LOC110630114, LOC110628985, LOC110625251, LOC110627105, manes.08g068600, LOC110627275, LOC110617939, LOC110610964, LOC110617116, LOC110626036, LOC110624628, LOC110602042, LOC110618337, LOC110607167, LOC110603499, LOC110615160, LOC110630192, LOC110629747, LOC110616853, LOC110624664, LOC110616301, LOC110614739, LOC110630462, LOC110604047, LOC110630398,
LOC110629759, manes.09g131100, LOC110616780, LOC110630357, LOC110620360, LOC110625279, LOC110612962, manes.05g134300, LOC110606847, LOC110605028, LOC110610715, manes.06g033900, manes.12g017000, LOC110630107, LOC110618843, LOC110616513, LOC110617938, LOC110622159, LOC110628024, LOC110617117, LOC110604392, LOC110626852, LOC110618581, LOC110618151, LOC110618130,
LOC110606203, manes.14g054800, manes.04g011200, LOC110603291, LOC110630184, manes.08g158700, LOC110612417, LOC110615015, LOC110606338, manes.s095800, LOC110613924

Identifier: 50.2.3
Parent bin: Enzyme classification > EC_2 transferases
